A KEGG organism pathway
Organism: Vibrio crassostreae (Prokaryotes > Bacteria > other Gammaproteobacteria > Vibrio)
The steps and any description are KEGG's general ones. This genome's genes are matched to them by orthology.

Reaction sequence 1 (genes listed for only part of it):
Step 1: D-Glucose 1-phosphate => UDP-glucose. UTP + D-Glucose 1-phosphate <=> Diphosphate + UDP-glucose (R00289, EC 2.7.7.9). Catalysed by UTP--glucose-1-phosphate uridylyltransferase: galU (IS519_08705).
Step 2: UDP-glucose => Amylose. Reaction R00292. No gene is listed for this step.
Step 3: From the substrate of step 1: D-Glucose 1-phosphate => ADP-glucose. ATP + D-Glucose 1-phosphate <=> Diphosphate + ADP-glucose (R00948, EC 2.7.7.27). Catalysed by glucose-1-phosphate adenylyltransferase: glgC (IS519_16090), glgC (IS519_24145).
Step 4: ADP-glucose => Amylose. ADP-glucose + Amylose <=> ADP + Amylose (R02421, EC 2.4.1.21). Catalysed by starch synthase: glgA (IS519_16095).
Step 5: Amylose <=> Starch (R02110, EC 2.4.1.18). Catalysed by 1,4-alpha-glucan branching enzyme: glgB (IS519_18495).

Reaction sequence 2:
Step 1: Starch => D-Glucose 1-phosphate. Starch + Orthophosphate <=> Amylose + D-Glucose 1-phosphate (R02111, EC 2.4.1.1). Catalysed by glycogen phosphorylase: IS519_18485; 4-alpha-glucanotransferase: malQ (IS519_18490); pullulanase: pulA (IS519_18380).
Step 2: D-Glucose 1-phosphate <=> D-Glucose 6-phosphate (R08639, EC 5.4.2.2). Catalysed by phosphoglucomutase: pgm (IS519_14985).

Further reactions:
* Starch => Maltodextrin. Starch + n H2O <=> (n+1) Maltodextrin (R11261, EC 3.2.1.68). Catalysed by isoamylase: glgX (IS519_18365).
* D-Glucose 6-phosphate <=> D-Fructose 6-phosphate (R00771, EC 5.3.1.9). Catalysed by glucose-6-phosphate isomerase: pgi (IS519_08925).
* alpha,alpha'-Trehalose 6-phosphate => D-Glucose + D-Glucose 6-phosphate. H2O + alpha,alpha'-Trehalose 6-phosphate <=> D-Glucose + D-Glucose 6-phosphate (R00837, EC 3.2.1.93). Catalysed by trehalose-6-phosphate hydrolase: treC (IS519_14330).
* alpha,alpha-Trehalose => alpha,alpha'-Trehalose 6-phosphate. alpha,alpha-Trehalose + Protein N(pi)-phospho-L-histidine <=> alpha,alpha'-Trehalose 6-phosphate + Protein histidine (R02780, EC 2.7.1.201). Catalysed by sugar PTS system EIIA component: crr (IS519_14780); trehalose PTS system EIIBC or EIIBCA component: treB (IS519_14325).
* Cellobiose => D-Glucose. Cellobiose + H2O <=> 2 D-Glucose (R00306, EC 3.2.1.21). Catalysed by beta-glucosidase: IS519_16410, IS519_16595; beta-glucosidase: IS519_25045.
* Cellobiose => D-Glucose 1-phosphate + D-Glucose. Cellobiose + Orthophosphate <=> D-Glucose 1-phosphate + D-Glucose (R00952, EC 2.4.1.20). Catalysed by cellobiose phosphorylase: IS519_25035.
* 6-Phospho-beta-D-glucosyl-(1,4)-D-glucose => D-Glucose 6-phosphate + D-Glucose. 6-Phospho-beta-D-glucosyl-(1,4)-D-glucose + H2O <=> D-Glucose + D-Glucose 6-phosphate (R00839, EC 3.2.1.86). Catalysed by 6-phospho-beta-glucosidase: IS519_05415; 6-phospho-beta-glucosidase: IS519_17930, ascB (IS519_25265).
* Cellulose => Cellodextrin. Cellulose + H2O <=> Cellulose + Cellodextrin (R11307, EC 3.2.1.4). Catalysed by endoglucanase: IS519_20160.
* Cellodextrin => Cellobiose + D-Glucose. Cellodextrin + (n-2) H2O <=> (n-2) D-Glucose + Cellobiose (R02887, EC 3.2.1.21). Catalysed by beta-glucosidase: IS519_16410, IS519_16595; beta-glucosidase: IS519_25045.
* Cellodextrin <=> Cellobiose (R11308, EC 3.2.1.4). Catalysed by endoglucanase: IS519_20160.
* Starch <=> Dextrin + Maltose (R02112, EC 3.2.1.1). Catalysed by alpha-amylase: IS519_19125, IS519_19575, IS519_10515.
* Maltose => D-Glucose. Maltose + H2O <=> 2 D-Glucose (R00028, EC 3.2.1.20). Catalysed by alpha-glucosidase: malZ (IS519_15680).
* Maltose => Maltose 6'-phosphate. Protein N(pi)-phospho-L-histidine + Maltose <=> Protein histidine + Maltose 6'-phosphate (R04111, EC 2.7.1.208). Catalysed by sugar PTS system EIIA component: crr.
* Maltose => D-Glucose + Amylose. Amylose + n D-Glucose <=> n Maltose (R05196, EC 2.4.1.25). Catalysed by 4-alpha-glucanotransferase: malQ.
* Maltodextrin => Maltose. Maltodextrin + H2O <=> Maltose (R11262, EC 3.2.1.1). Catalysed by alpha-amylase: IS519_19125, IS519_19575, IS519_10515.
* Sucrose => D-Glucose + D-Fructose. Sucrose + H2O <=> D-Fructose + D-Glucose (R00801, EC 3.2.1.20, 3.2.1.26). Catalysed by alpha-glucosidase: malZ; beta-fructofuranosidase: IS519_17490.
* Sucrose 6-phosphate => D-Fructose + D-Glucose 6-phosphate. Sucrose 6-phosphate + H2O <=> D-Fructose + D-Glucose 6-phosphate (R03921, EC 3.2.1.26). Catalysed by beta-fructofuranosidase: IS519_17490.
* beta-D-Glucoside => D-Glucose. beta-D-Glucoside + H2O <=> D-Glucose + ROH (R03527, EC 3.2.1.21). Catalysed by beta-glucosidase: IS519_16410, IS519_16595; beta-glucosidase: IS519_25045.

The pathway described above: Starch and sucrose metabolism - Vibrio crassostreae
KEGG pathway vcra00500
Class: Metabolism > Carbohydrate metabolism

Modules complete in this genome:
* Glycogen degradation, glycogen => glucose-6P (M00855)
* Glycogen biosynthesis, glucose-1P => glycogen/starch (M00854)
